EMBL GEMs Intrasporangium chromatireducens Q5 1: Transport
Organism: Intrasporangium chromatireducens Q5 1
77 reactions and 76 genes.
The model file names no subsystems; reactions are grouped by the subsystem or pathway that their identifiers have in BiGG, VMH, KEGG or MetaCyc, so a group may be only a fragment of its pathway.

reaction | equation | compartment | EC | gene rule | PMID
2PGLYCt6: 2 Phosphoglycolate transport inout via proton symport | H+ [extracellular space] + 2-Phosphoglycolate [extracellular space] <-> 2-Phosphoglycolate [cytosol] + H+ [cytosol] | several | - | - | -
ACYSBMNt | Acetyl-cystine-bimane [cytosol] <-> Acetyl-cystine-bimane [extracellular space] | several | - | - | -
ALAabc: L-alanine transport via ABC system | ATP [cytosol] + H2O [cytosol] + L-Alanine [extracellular space] -> ADP [cytosol] + L-Alanine [cytosol] + H+ [cytosol] + Phosphate [cytosol] | several | - | (WP_034714210.1 and WP_034714212.1 and WP_034715366.1 and WP_034720027.1 and WP_051518215.1) or (WP_034714210.1 and WP_034714212.1 and WP_034715800.1 and WP_051518215.1 and WP_081793387.1) | -
ARBt2r: L-arabinose transport via proton symport | L-Arabinose [extracellular space] + H+ [extracellular space] <-> L-Arabinose [cytosol] + H+ [cytosol] | several | - | WP_081793216.1 | -
ASPt2r: L aspartate reversible transport via proton symport | L-Aspartate [extracellular space] + H+ [extracellular space] <-> L-Aspartate [cytosol] + H+ [cytosol] | several | - | WP_034719698.1 | -
BMNt | Bimane [cytosol] <-> Bimane [extracellular space] | several | - | - | -
BUTSabc: Butanesulfonate transport via ABC system | ATP [cytosol] + H2O [cytosol] + Butanesulfonate [extracellular space] -> ADP [cytosol] + H+ [cytosol] + Phosphate [cytosol] + Butanesulfonate [cytosol] | several | - | - | -
CAt4: Calcium transport inout via proton antiporter | Calcium [cytosol] + H+ [extracellular space] <-> H+ [cytosol] + Calcium [extracellular space] | several | - | - | -
CD2abc1: Cadmium transport out via ABC system | ATP [cytosol] + Cadmium [cytosol] + H2O [cytosol] -> ADP [cytosol] + H+ [cytosol] + Phosphate [cytosol] + Cadmium [extracellular space] | several | 3.6.3.46 | WP_081793508.1 | -
CD2t4: Cadminum transport out via antiport | Cadmium [cytosol] + H+ [extracellular space] + Potassium [extracellular space] -> H+ [cytosol] + Potassium [cytosol] + Cadmium [extracellular space] | several | - | WP_034722025.1 | -
CHLabc: Choline transport via ABC system | ATP [cytosol] + H2O [cytosol] + Choline [extracellular space] -> ADP [cytosol] + Choline [cytosol] + H+ [cytosol] + Phosphate [cytosol] | several | - | (WP_034715127.1 and WP_081793284.1) or (WP_034713860.1 and WP_034713863.1 and WP_034713865.1 and WP_081793362.1) | -
CRNabc: L-carnitine transport via ABC system | ATP [cytosol] + H2O [cytosol] + L-Carnitine [extracellular space] -> ADP [cytosol] + L-Carnitine [cytosol] + H+ [cytosol] + Phosphate [cytosol] | several | - | (WP_034715127.1 and WP_081793284.1) or (WP_034713860.1 and WP_034713863.1 and WP_034713865.1 and WP_081793362.1) | -
CSNt2: Cytosine transport in via proton symport | Cytosine [extracellular space] + H+ [extracellular space] -> Cytosine [cytosol] + H+ [cytosol] | several | - | WP_034711914.1 or WP_081793357.1 | -
DALAt2r: D-alanine transport via proton symport | D-Alanine [extracellular space] + H+ [extracellular space] <-> D-Alanine [cytosol] + H+ [cytosol] | several | - | WP_051518010.1 | -
DDCAt2pp: Dodecanoate transport via proton symport | Dodecanoate (n-C12:0) [periplasm] + H+ [periplasm] -> Dodecanoate (n-C12:0) [cytosol] + H+ [cytosol] | several | - | WP_051518475.1 | -
DSERt2: D-serine transport via proton symport | H+ [extracellular space] + D-Serine [extracellular space] <-> H+ [cytosol] + D-Serine [cytosol] | several | - | WP_051518010.1 | -
FE2abc: Iron (II) transport via ABC system | ATP [cytosol] + H2O [cytosol] + Fe2+ [extracellular space] -> ADP [cytosol] + Fe2+ [cytosol] + H+ [cytosol] + Phosphate [cytosol] | several | - | WP_034714302.1 or WP_081793992.1 | -
FE3abc: Iron (III) transport via ABC system | ATP [cytosol] + H2O [cytosol] + Fe3+ [extracellular space] -> ADP [cytosol] + Fe3+ [cytosol] + H+ [cytosol] + Phosphate [cytosol] | several | 3.6.3.30 | WP_034714302.1 | -
FOLt: Folate transport via proton simport | H+ [extracellular space] + Folate [extracellular space] <-> H+ [cytosol] + Folate [cytosol] | several | - | - | -
FUMt2r: Fumarate reversible transport via symport | Fumarate [extracellular space] + H+ [extracellular space] <-> Fumarate [cytosol] + H+ [cytosol] | several | - | WP_051518118.1 | -
GALCTNt2r: D-galactonate transport via proton symport, reversible | D-Galactonate [extracellular space] + H+ [extracellular space] <-> D-Galactonate [cytosol] + H+ [cytosol] | several | - | WP_081793326.1 | -
GALt2: D galactose transport in via proton symport | D-Galactose [extracellular space] + H+ [extracellular space] -> D-Galactose [cytosol] + H+ [cytosol] | several | - | WP_081793216.1 | -
GALTpts: Galactitol transport via PEP:Pyr PTS | Phosphoenolpyruvate [cytosol] + Galactitol [extracellular space] -> Galactitol 1-phosphate [cytosol] + Pyruvate [cytosol] | several | - | - | -
GALURt2r: D-galacturonate transport via proton symport, reversible | D-Galacturonate [extracellular space] + H+ [extracellular space] <-> D-Galacturonate [cytosol] + H+ [cytosol] | several | - | - | -
GLCabc: D-glucose transport via ABC system | ATP [cytosol] + H2O [cytosol] + D-Glucose [extracellular space] -> ADP [cytosol] + D-Glucose [cytosol] + H+ [cytosol] + Phosphate [cytosol] | several | 3.6.3.17 | WP_034717561.1 and WP_034717563.1 and WP_081793815.1 | -
GLNabc: L-glutamine transport via ABC system | ATP [cytosol] + H2O [cytosol] + L-Glutamine [extracellular space] -> ADP [cytosol] + L-Glutamine [cytosol] + H+ [cytosol] + Phosphate [cytosol] | several | 3.6.3.21 | (WP_034719522.1 and WP_051518842.1 and WP_081794040.1) or (WP_051518665.1 and WP_051518842.1 and WP_051518878.1) or (WP_034721112.1 and WP_051518819.1 and WP_051518854.1 and WP_081793956.1) | -
GLUabc: L-glutamate transport via ABC system | ATP [cytosol] + H2O [cytosol] + L-Glutamate [extracellular space] -> ADP [cytosol] + L-Glutamate [cytosol] + H+ [cytosol] + Phosphate [cytosol] | several | 3.6.3.21 | WP_034714032.1 and WP_051518819.1 | -
GLUt2r: L glutamate transport via proton symport  reversible | L-Glutamate [extracellular space] + H+ [extracellular space] <-> L-Glutamate [cytosol] + H+ [cytosol] | several | - | WP_034719698.1 | -
GLUt4: Na+/glutamate symport | L-Glutamate [extracellular space] + Sodium [extracellular space] -> L-Glutamate [cytosol] + Sodium [cytosol] | several | - | WP_034719698.1 | -
GLYBabc: Glycine betaine transport via ABC system | ATP [cytosol] + H2O [cytosol] + Glycine betaine [extracellular space] -> ADP [cytosol] + Glycine betaine [cytosol] + H+ [cytosol] + Phosphate [cytosol] | several | - | (WP_034715127.1 and WP_081793284.1) or (WP_034714018.1 and WP_051518201.1 and WP_081793322.1) or (WP_034713860.1 and WP_034713863.1 and WP_034713865.1 and WP_081793362.1) | -
GLYBt2r: Glycine betaine transport via proton symport, reversible | Glycine betaine [extracellular space] + H+ [extracellular space] <-> Glycine betaine [cytosol] + H+ [cytosol] | several | - | - | -
HDCAt2pp: Hexadecanoate transport via proton symport | H+ [periplasm] + Hexadecanoate (n-C16:0) [periplasm] -> H+ [cytosol] + Hexadecanoate (n-C16:0) [cytosol] | several | - | WP_034714322.1 | -
HEXSabc: Hexanesulfonate transport via ABC system | ATP [cytosol] + H2O [cytosol] + Hexanesulfonate [extracellular space] -> ADP [cytosol] + H+ [cytosol] + Phosphate [cytosol] + Hexanesulfonate [cytosol] | several | - | - | -
ILEabc: L-isoleucine transport via ABC system | ATP [cytosol] + H2O [cytosol] + L-Isoleucine [extracellular space] -> ADP [cytosol] + H+ [cytosol] + L-Isoleucine [cytosol] + Phosphate [cytosol] | several | - | (WP_034714210.1 and WP_034714212.1 and WP_034715366.1 and WP_034720027.1 and WP_051518215.1) or (WP_034714210.1 and WP_034714212.1 and WP_034715800.1 and WP_051518215.1 and WP_081793387.1) | -
INSTt2: Inositol transport in via proton symport | H+ [extracellular space] + Myo-Inositol [extracellular space] <-> H+ [cytosol] + Myo-Inositol [cytosol] | several | - | WP_034721128.1 | -
Kabc: Potassium ABC transporter | ATP [cytosol] + H2O [cytosol] + Potassium [extracellular space] -> ADP [cytosol] + H+ [cytosol] + Potassium [cytosol] + Phosphate [cytosol] | several | 3.6.3.12 | WP_034712159.1 and WP_034712161.1 and WP_034723075.1 | -
LEUabc: L-leucine transport via ABC system | ATP [cytosol] + H2O [cytosol] + L-Leucine [extracellular space] -> ADP [cytosol] + H+ [cytosol] + L-Leucine [cytosol] + Phosphate [cytosol] | several | - | (WP_034714210.1 and WP_034714212.1 and WP_034715366.1 and WP_034720027.1 and WP_051518215.1) or (WP_034714210.1 and WP_034714212.1 and WP_034715800.1 and WP_051518215.1 and WP_081793387.1) or (WP_034714210.1 and WP_034714212.1 and WP_051518215.1 and WP_081793386.1 and WP_081793387.1) | -
MAL_Dt2: D malate transport in via proton symport | H+ [extracellular space] + D-Malate [extracellular space] -> H+ [cytosol] + D-Malate [cytosol] | several | - | - | -
MALt2r: L malate reversible transport via proton symport | H+ [extracellular space] + L-Malate [extracellular space] <-> H+ [cytosol] + L-Malate [cytosol] | several | - | WP_051518118.1 | -
MALTabc: Maltose transport via ABC system | ATP [cytosol] + H2O [cytosol] + Maltose [extracellular space] -> ADP [cytosol] + H+ [cytosol] + Maltose [cytosol] + Phosphate [cytosol] | several | 3.6.3.19 | WP_034717561.1 and WP_034717563.1 and WP_081793815.1 | -
MALTHPabc | ATP [cytosol] + H2O [cytosol] + Maltoheptaose [extracellular space] -> ADP [cytosol] + H+ [cytosol] + Maltoheptaose [cytosol] + Phosphate [cytosol] | several | - | WP_034717561.1 and WP_034717563.1 and WP_081793815.1 | -
METabc: L-methionine transport via ABC system | ATP [cytosol] + H2O [cytosol] + L-Methionine [extracellular space] -> ADP [cytosol] + H+ [cytosol] + L-Methionine [cytosol] + Phosphate [cytosol] | several | - | WP_034712883.1 and WP_034712884.1 and WP_034712939.1 | -
MGt5: Magnesium transport in/out via permease (no H+) | Magnesium [extracellular space] -> Magnesium [cytosol] | several | - | WP_034712034.1 or WP_034714876.1 | -
MNt2: Manganese transport in via proton symport | H+ [extracellular space] + Mn2+ [extracellular space] -> H+ [cytosol] + Mn2+ [cytosol] | several | - | WP_081793361.1 | -
MOBDabc: Molybdate transport via ABC system | ATP [cytosol] + H2O [cytosol] + Molybdate [extracellular space] -> ADP [cytosol] + H+ [cytosol] + Molybdate [cytosol] + Phosphate [cytosol] | several | 3.6.3.29 | - | -
NAt3_2: Sodium proton antiporter (H:NA is 2) | Sodium [cytosol] + 2 H+ [extracellular space] -> 2 H+ [cytosol] + Sodium [extracellular space] | several | - | WP_081793282.1 | -
NIabc: Nickel transport via ABC system | ATP [cytosol] + H2O [cytosol] + Nickel [extracellular space] -> ADP [cytosol] + H+ [cytosol] + Nickel [cytosol] + Phosphate [cytosol] | several | 3.6.3.24 | WP_034712453.1 | -
NO3t7: Nitrate transport in via nitrite antiport | Nitrite [cytosol] + Nitrate [extracellular space] -> Nitrate [cytosol] + Nitrite [extracellular space] | several | - | WP_051518785.1 | -
OAO5t3pp: O-antigen unit (O5) translocase | H+ [periplasm] + Undecaprenyl diphosphate galactose-rhamnose-mannose-abequose-acetyl [cytosol] -> H+ [cytosol] + Undecaprenyl diphosphate galactose-rhamnose-mannose-abequose-acetyl [periplasm] | several | - | - | -
OAO5t3ex: O-antigen unit (O5) translocase | Undecaprenyl diphosphate galactose-rhamnose-mannose-abequose-acetyl [periplasm] -> Undecaprenyl diphosphate galactose-rhamnose-mannose-abequose-acetyl [extracellular space] | several | - | - | -
PIabc: Phosphate transport via ABC system | ATP [cytosol] + H2O [cytosol] + Phosphate [extracellular space] -> ADP [cytosol] + H+ [cytosol] + 2 Phosphate [cytosol] | several | 3.6.3.27 | WP_034716124.1 | -
PROabc: L-proline transport via ABC system | ATP [cytosol] + H2O [cytosol] + L-Proline [extracellular space] -> ADP [cytosol] + H+ [cytosol] + Phosphate [cytosol] + L-Proline [cytosol] | several | - | (WP_034715127.1 and WP_081793284.1) or (WP_034714018.1 and WP_051518201.1 and WP_081793322.1) or (WP_034713860.1 and WP_034713863.1 and WP_034713865.1 and WP_081793362.1) | -
RIBabc: D-ribose transport via ABC system | ATP [cytosol] + H2O [cytosol] + D-Ribose [extracellular space] -> ADP [cytosol] + H+ [cytosol] + Phosphate [cytosol] + D-Ribose [cytosol] | several | 3.6.3.17 | WP_034717561.1 and WP_034717563.1 and WP_081793815.1 | -
SERabcpp: L-serine transport via ABC system (periplasm) | ATP [cytosol] + H2O [cytosol] + L-Serine [periplasm] -> ADP [cytosol] + H+ [cytosol] + Phosphate [cytosol] + L-Serine [cytosol] | several | - | WP_034720027.1 and WP_034720031.1 and WP_034722391.1 and WP_081793996.1 and WP_081793997.1 | -
SKMt2 | H+ [extracellular space] + Shikimate [extracellular space] <-> H+ [cytosol] + Shikimate [cytosol] | several | - | WP_034713582.1 | -
SO4t2: Sulfate transport in via proton symport | H+ [extracellular space] + Sulfate [extracellular space] -> H+ [cytosol] + Sulfate [cytosol] | several | - | WP_081793968.1 | -
SPMDabc: Spermidine transport via ABC system | ATP [cytosol] + H2O [cytosol] + Spermidine [extracellular space] -> ADP [cytosol] + H+ [cytosol] + Phosphate [cytosol] + Spermidine [cytosol] | several | 3.6.3.31 | - | -
St: Sulfur diffusion | Sulfur [extracellular space] <-> Sulfur [cytosol] | several | - | none (spontaneous) | -
TARTRt7: Tartrate/succinate antiporter | Succinate [cytosol] + L-tartrate [extracellular space] <-> L-tartrate [cytosol] + Succinate [extracellular space] | several | - | - | -
TAURabc: Taurine transport via ABC system | ATP [cytosol] + H2O [cytosol] + Taurine [extracellular space] -> ADP [cytosol] + H+ [cytosol] + Phosphate [cytosol] + Taurine [cytosol] | several | 3.6.3.36 | - | -
THMabc: Thiamine transport via ABC system | ATP [cytosol] + H2O [cytosol] + Thiamin [extracellular space] -> ADP [cytosol] + H+ [cytosol] + Phosphate [cytosol] + Thiamin [cytosol] | several | - | - | -
THRt2r: L threonine reversible transport via proton symport | H+ [extracellular space] + L-Threonine [extracellular space] <-> H+ [cytosol] + L-Threonine [cytosol] | several | - | WP_051518281.1 | -
TREabc: Trehalose  transport via ABC system | ATP [cytosol] + H2O [cytosol] + Trehalose [extracellular space] -> ADP [cytosol] + H+ [cytosol] + Phosphate [cytosol] + Trehalose [cytosol] | several | - | WP_034717561.1 and WP_034717563.1 and WP_081793815.1 | -
TTDCAt2pp: Tetradecanoate transport via proton symport | H+ [periplasm] + Tetradecanoate (n-C14:0) [periplasm] -> H+ [cytosol] + Tetradecanoate (n-C14:0) [cytosol] | several | - | WP_051518475.1 | -
URAt2: Uracil transport in via proton symport | H+ [extracellular space] + Uracil [extracellular space] -> H+ [cytosol] + Uracil [cytosol] | several | - | WP_034713227.1 | -
URATEt_1: Urate permease | H+ [extracellular space] + Urate [extracellular space] <-> H+ [cytosol] + Urate [cytosol] | several | - | WP_034717526.1 or WP_034720052.1 | -
VALabc: L-valine transport via ABC system | ATP [cytosol] + H2O [cytosol] + L-Valine [extracellular space] -> ADP [cytosol] + H+ [cytosol] + Phosphate [cytosol] + L-Valine [cytosol] | several | - | (WP_034714210.1 and WP_034714212.1 and WP_034715366.1 and WP_034720027.1 and WP_051518215.1) or (WP_034714210.1 and WP_034714212.1 and WP_034715800.1 and WP_051518215.1 and WP_081793387.1) | -
XANt2: Xanthine transport in via proton symport | H+ [extracellular space] + Xanthine [extracellular space] -> H+ [cytosol] + Xanthine [cytosol] | several | - | WP_034717526.1 or WP_081793470.1 | -
XYLabc: D-xylose transport via ABC system | ATP [cytosol] + H2O [cytosol] + D-Xylose [extracellular space] -> ADP [cytosol] + H+ [cytosol] + Phosphate [cytosol] + D-Xylose [cytosol] | several | - | WP_034717561.1 and WP_034717563.1 and WP_081793815.1 | -
XYLt2: D-xylose transport in via proton symport | H+ [extracellular space] + D-Xylose [extracellular space] -> H+ [cytosol] + D-Xylose [cytosol] | several | - | WP_081793216.1 | -
ZN2t4: Zinc transport out via antiport | Zinc [cytosol] + H+ [extracellular space] + Potassium [extracellular space] -> H+ [cytosol] + Potassium [cytosol] + Zinc [extracellular space] | several | - | WP_034722025.1 | -
COabc: Cobalt transport via ABC system | ATP [cytosol] + H2O [cytosol] + Co2+ [extracellular space] -> ADP [cytosol] + Co2+ [cytosol] + H+ [cytosol] + Phosphate [cytosol] | several | - | WP_034714149.1 and WP_034714150.1 and WP_051518214.1 | -
COBALTt5: Cobalt (Co+2) transport via diffusion (extracellular to cytoplasm) | Co2+ [cytosol] <-> Co2+ [extracellular space] | several | - | WP_034712034.1 | -
Cuabc: Copper transport via ABC system | ATP [cytosol] + H2O [cytosol] + Cu2+ [extracellular space] -> ADP [cytosol] + Cu2+ [cytosol] + H+ [cytosol] + Phosphate [cytosol] | several | 3.6.3.4 | WP_034715655.1 | -
Cut1: Copper export via ATPase | ATP [cytosol] + Cu2+ [cytosol] + H2O [cytosol] -> ADP [cytosol] + H+ [cytosol] + Phosphate [cytosol] + Cu2+ [extracellular space] | several | 3.6.3.4 | WP_034712483.1 or WP_034713113.1 or WP_034715655.1 or WP_081793268.1 | -
FORt2: Formate transport in via proton symport | Formate [extracellular space] + H+ [extracellular space] -> Formate [cytosol] + H+ [cytosol] | several | - | WP_034715845.1 | -
FORti: Formate transport via diffusion | Formate [cytosol] -> Formate [extracellular space] | several | - | WP_034715845.1 | -